Pentose and glucuronate interconversion in Paenibacillus aquistagni

Class: Carbohydrate metabolism. Proteins placed by automatic annotation (unreviewed entries).

Member: mannonate dehydratase (EC 4.2.1.8). Genes: uxuA (SAMN06295960_0234, A0A1X7IAM3)
  D-mannonate = 2-dehydro-3-deoxy-D-gluconate + H2O [RHEA:20097]
Member: glucuronate isomerase (EC 5.3.1.12). Genes: uxaC (SAMN06295960_2062, A0A1X7K4N6)
  aldehydo-D-galacturonate = keto-D-tagaturonate [RHEA:27702]
  D-glucuronate = D-fructuronate [RHEA:13049]
